RNA biosynthesis > RNA polymerase I-dependent transcription > TFIf basal transcription factor heterodimer > small subunit
Solanum lycopersicum, MapMan bin assignment (PLAZA 5.0)

Identifier: 15.2.5.1
Parent bin: RNA biosynthesis > RNA polymerase I-dependent transcription > TFIf basal transcription factor heterodimer

Genes assigned to this bin (2):
- LOC101254123 (mediator-associated protein 2)
- LOC101260666 (mediator-associated protein 2-like)
